A KEGG organism pathway
Organism: Eremothecium gossypii (Eukaryotes > Fungi > Ascomycetes > Saccharomycetes)
Genes are placed on KEGG's reference pathway by orthology. The organism may not use every step.

Reactions
* L-Asparagine => L-Aspartate. L-Asparagine + H2O <=> L-Aspartate + Ammonia (R00485, EC 3.5.1.1). Catalysed by L-asparaginase: AGOS_AGR357W.
* 3-Cyano-L-alanine => gamma-Glutamyl-beta-cyanoalanine. 3-Cyano-L-alanine + L-Glutamate <=> gamma-Glutamyl-beta-cyanoalanine + H2O (R03970, EC 2.3.2.2). Catalysed by gamma-glutamyltranspeptidase / glutathione hydrolase: AGOS_AAR144W.
* 3-Aminopropiononitrile => gamma-Glutamyl-beta-aminopropiononitrile. 3-Aminopropiononitrile + L-Glutamate <=> gamma-Glutamyl-beta-aminopropiononitrile + H2O (R03971, EC 2.3.2.2). Catalysed by gamma-glutamyltranspeptidase / glutathione hydrolase: AGOS_AAR144W.
* Glycine <=> L-Serine. 5,10-Methylenetetrahydrofolate + Glycine + H2O <=> Tetrahydrofolate + L-Serine (R00945, EC 2.1.2.1). Catalysed by glycine hydroxymethyltransferase: AGOS_AEL188W, AGOS_ACR215C.

The pathway described above: Cyanoamino acid metabolism - Eremothecium gossypii
KEGG pathway ago00460
Class: Metabolism > Metabolism of other amino acids
